DUMP biosynthesis in Pseudoduganella armeniaca

Class: Pyrimidine metabolism. Proteins placed by automatic annotation (unreviewed entries).

Sub-pathway: dUMP from dCTP (dUTP route)
Step 1 of 2: dCTP deaminase (EC 3.5.4.13). Genes: dcd (C9I28_14425, A0A2R4CAT0)
  dCTP + H2O + H(+) = dUTP + NH4(+) [RHEA:22680]
Step 2 of 2: dUTP diphosphatase (EC 3.6.1.23). Genes: dut (C9I28_23090, A0A2R4CF71)
  dUTP + H2O = dUMP + diphosphate + H(+) [RHEA:10248]
